A KEGG organism pathway
Organism: Bacteroides thetaiotaomicron VPI-5482 (Prokaryotes > Bacteria > Bacteroidota > Bacteroides)
Projected from a reference pathway through KEGG orthologs, so not all of it need apply to this organism.

Reaction sequence 1 (genes listed for only part of it)
(1) UDP-N-acetyl-alpha-D-glucosamine => UDP-3-O-(3-hydroxytetradecanoyl)-N-acetylglucosamine. (3R)-3-Hydroxytetradecanoyl-[acyl-carrier protein] + UDP-N-acetyl-alpha-D-glucosamine <=> Acyl-carrier protein + UDP-3-O-(3-hydroxytetradecanoyl)-N-acetylglucosamine (R04567, EC 2.3.1.129). Catalysed by UDP-N-acetylglucosamine acyltransferase: BT_4205.
(2) UDP-3-O-(3-hydroxytetradecanoyl)-N-acetylglucosamine => UDP-3-O-(3-hydroxytetradecanoyl)-D-glucosamine. UDP-3-O-(3-hydroxytetradecanoyl)-N-acetylglucosamine + H2O <=> UDP-3-O-(3-hydroxytetradecanoyl)-D-glucosamine + Acetate (R04587, EC 3.5.1.108). Catalysed by UDP-3-O-[3-hydroxymyristoyl] N-acetylglucosamine deacetylase / 3-hydroxyacyl-[acyl-carrier-protein] dehydratase: BT_4206.
(3) UDP-3-O-(3-hydroxytetradecanoyl)-D-glucosamine => UDP-2,3-bis(3-hydroxytetradecanoyl)glucosamine. UDP-3-O-(3-hydroxytetradecanoyl)-D-glucosamine + (3R)-3-Hydroxytetradecanoyl-[acyl-carrier protein] <=> UDP-2,3-bis(3-hydroxytetradecanoyl)glucosamine + Acyl-carrier protein (R04550, EC 2.3.1.191). Catalysed by UDP-3-O-[3-hydroxymyristoyl] glucosamine N-acyltransferase: lpxD (BT_4207).
(4) UDP-2,3-bis(3-hydroxytetradecanoyl)glucosamine => Lipid X. UDP-2,3-bis(3-hydroxytetradecanoyl)glucosamine + H2O <=> UMP + Lipid X (R04549, EC 3.6.1.54). Catalysed by UDP-2,3-diacylglucosamine hydrolase: BT_3697.
(5) UDP-2,3-bis(3-hydroxytetradecanoyl)glucosamine + Lipid X => Lipid A disaccharide. UDP-2,3-bis(3-hydroxytetradecanoyl)glucosamine + Lipid X <=> UDP + Lipid A disaccharide (R04606, EC 2.4.1.182). Catalysed by lipid-A-disaccharide synthase: BT_4004.
(6) Lipid A disaccharide => 2,3,2'3'-Tetrakis(3-hydroxytetradecanoyl)-D-glucosaminyl-1,6-beta-D-glucosamine 1,4'-bisphosphate. ATP + Lipid A disaccharide <=> ADP + 2,3,2'3'-Tetrakis(3-hydroxytetradecanoyl)-D-glucosaminyl-1,6-beta-D-glucosamine 1,4'-bisphosphate (R04657, EC 2.7.1.130). Catalysed by tetraacyldisaccharide 4'-kinase: BT_1880.
(7) 2,3,2'3'-Tetrakis(3-hydroxytetradecanoyl)-D-glucosaminyl-1,6-beta-D-glucosamine 1,4'-bisphosphate => 3-Deoxy-D-manno-octulosonyl-lipid IV(A). 2,3,2'3'-Tetrakis(3-hydroxytetradecanoyl)-D-glucosaminyl-1,6-beta-D-glucosamine 1,4'-bisphosphate + CMP-3-deoxy-D-manno-octulosonate <=> 3-Deoxy-D-manno-octulosonyl-lipid IV(A) + CMP (R04658, EC 2.4.99.12). Catalysed by 3-deoxy-D-manno-octulosonic-acid transferase: BT_2747.
(8) 3-Deoxy-D-manno-octulosonyl-lipid IV(A) => KDO2-lipid IVA. 3-Deoxy-D-manno-octulosonyl-lipid IV(A) + CMP-3-deoxy-D-manno-octulosonate <=> KDO2-lipid IVA + CMP (R05074, EC 2.4.99.13). Catalysed by 3-deoxy-D-manno-octulosonic-acid transferase: BT_2747.
(9) KDO2-lipid IVA => Lauroyl-KDO2-lipid IV(A). Dodecanoyl-[acyl-carrier protein] + KDO2-lipid IVA <=> Lauroyl-KDO2-lipid IV(A) + Acyl-carrier protein (R05146, EC 2.3.1.241). Catalysed by Kdo2-lipid IVA lauroyltransferase/acyltransferase: BT_2152.
(10) Lauroyl-KDO2-lipid IV(A) => KDO2-lipid A. Reaction R05075. No gene is listed for this step.

Further reactions
- Octadecanoyl-[acyl-carrier protein] + H. pylori KDO2-lipid IVA <=> Stearoyl-KDO2-lipid IVA + Acyl-carrier protein (R12193, EC 2.3.1.-). Catalysed by Kdo2-lipid IVA lauroyltransferase/acyltransferase: BT_2152.
- 3-Deoxy-D-manno-octulosonyl-lipid IV(A) + CMP-3-deoxy-D-manno-octulosonate <=> Di[3-deoxy-D-manno-octulosonyl]-lipid IV(A) + CMP (R06285, EC 2.4.99.13). Catalysed by 3-deoxy-D-manno-octulosonic-acid transferase: BT_2747.

Compounds on the reference map, across all species
UDP-N-acetyl-alpha-D-glucosamine; D-Ribulose 5-phosphate; Acyl-carrier protein; D-Arabinose 5-phosphate; 3-Deoxy-D-manno-octulosonate; CMP-3-deoxy-D-manno-octulosonate; 3-Deoxy-D-manno-octulosonate 8-phosphate; UDP-2,3-bis(3-hydroxytetradecanoyl)glucosamine; UDP-3-O-(3-hydroxytetradecanoyl)-N-acetylglucosamine; Lipid X; 2,3,2'3'-Tetrakis(3-hydroxytetradecanoyl)-D-glucosaminyl-1,6-beta-D-glucosamine 1,4'-bisphosphate; Lipid A disaccharide; Dodecanoyl-[acyl-carrier protein]; Sedoheptulose 7-phosphate; Tetradecanoyl-[acp]; UDP-3-O-(3-hydroxytetradecanoyl)-D-glucosamine; 3-Deoxy-D-manno-octulosonyl-lipid IV(A); KDO2-lipid IVA; KDO2-lipid A; Lauroyl-KDO2-lipid IV(A); ADP-D-glycero-beta-D-manno-heptose; ADP-L-glycero-beta-D-manno-heptose; D-glycero-beta-D-manno-Heptose 7-phosphate; D-glycero-beta-D-manno-Heptose 1-phosphate; D-glycero-beta-D-manno-Heptose 1,7-bisphosphate; 4-O-Phospho-alpha-Kdo-(2->6)-lipid IVA; D-glycero-alpha-D-manno-Heptose 7-phosphate; D-glycero-alpha-D-manno-Heptose 1,7-bisphosphate; D-glycero-alpha-D-manno-Heptose 1-phosphate; GDP-D-glycero-alpha-D-manno-heptose

The pathway described above: Lipopolysaccharide biosynthesis - Bacteroides thetaiotaomicron VPI-5482
KEGG pathway bth00540
Class: Metabolism > Glycan biosynthesis and metabolism
